Organism: Nesterenkonia salmonea. Proteins placed by automatic annotation (unreviewed entries).

Sub-pathway: D-alanine from L-alanine
Step 1 of 1: alanine racemase (EC 5.1.1.1). Genes: alr (FEF26_10370, A0A5R9B9J7)
  L-alanine = D-alanine [RHEA:20249]

Pathway: D-alanine biosynthesis (amino-acid biosynthesis) in Nesterenkonia salmonea.
